Pyruvate metabolism in Gordonia paraffinivorans NBRC 108238
Subsystem of EMBL GEMs Gordonia paraffinivorans NBRC 108238, a genome-scale metabolic model of Gordonia paraffinivorans NBRC 108238. It holds 13 reactions and 20 genes.
The model file names no subsystems; reactions are grouped by the subsystem or pathway that their identifiers have in BiGG, VMH, KEGG or MetaCyc, so a group may be only a fragment of its pathway.

1. Acetate kinase (ACKr), EC 2.7.2.15
   Acetate + ATP <-> Acetyl phosphate + ADP  (cytosol)
   Genes: WP_006900152.1 or WP_006902585.1

2. Phosphotransacetylase (PTAr), EC 2.3.1.8
   Acetyl-CoA + Phosphate <-> Acetyl phosphate + CoA  (cytosol)
   Genes: pta [WP_040526666_1]

3. Acetyl-CoA synthetase (ACS), EC 6.2.1.1
   Acetate + ATP + CoA -> Acetyl-CoA + AMP + Diphosphate  (cytosol)
   Genes: WP_006898869.1 or WP_006900895.1 or acs [WP_006901574_1]

4. Acetaldehyde dehydrogenase (acetylating) (ACALD), EC 1.2.1.10
   Acetaldehyde + CoA + NAD+ <-> Acetyl-CoA + H+ + NADH  (cytosol)
   Genes: E1P53_RS15980 [WP_006898969_1]

5. Succinyl-CoA:acetate CoA transferase (SUCOAACTr), EC 2.8.3.18
   Acetate + Succinyl-CoA <-> Acetyl-CoA + Succinate  (cytosol)
   Genes: WP_051997251.1

6. Aldose reductase (acetol) (ALR3)
   Acetol + H+ + NADPH -> (S)-Propane-1,2-diol + NADP+  (cytosol)

7. (S)-Malate:(acceptor) oxidoreductase (DMALRED), EC 1.1.5.4
   FAD + L-Malate -> FADH2 + Oxaloacetate  (cytosol)
   Genes: WP_006898543.1

8. D-Lactaldehyde NAD+ oxidoreductase (glutathione-formylating) (LALDO)
   Reduced glutathione + D-Lactaldehyde + NAD+ <-> H+ + (R)-S-Lactoylglutathione + NADH  (cytosol)
   Genes: WP_005196880.1 or WP_006902347.1

9. L LACD (L_LACD)
   L-Lactate + 2 Ferricytochrome c -> Pyruvate + 2 Ferrocytochrome c C42H53FeN8O6S2  (cytosol)
   Genes: WP_006899349.1

10. Pyruvate flavodoxin oxidoreductase (PFOR), EC 1.2.7.-, 1.2.7.1
   CoA + H+ + Pyruvate + Flavodoxin (oxidized) - obsolete -> Acetyl-CoA + CO2 + Flavodoxin (reduced) - obsolete  (cytosol)
   Genes: WP_006898788.1 and WP_006900935.1

11. Pyruvate decarboxylase (PYRDC), EC 4.1.1.1
   H+ + Pyruvate -> Acetaldehyde + CO2  (cytosol)
   Genes: WP_005196880.1

12. Alcohol dehydrogenase  reverse rxn  acetaldehyde   ethanol (ALCD2ir), EC 1.1.1.71
   Acetaldehyde + H+ + NADH -> Ethanol + NAD+  (cytosol)
   Genes: E1P53_RS13745 [WP_006901049_1]

13. Alcohol dehydrogenase (ethanol) (ALCD2x), EC 1.1.1.71
   Ethanol + NAD+ <-> Acetaldehyde + H+ + NADH  (cytosol)
   Genes: WP_005196880.1 or E1P53_RS08180 [WP_006899318_1] or WP_006899716.1 or WP_006900956.1 or E1P53_RS13745 [WP_006901049_1] or mdo [WP_006901330_1] or WP_006901333.1 or WP_006902347.1